Organism: Paraconexibacter algicola. Proteins placed by automatic annotation (unreviewed entries).

Member: tRNA-guanosine(34) preQ1 transglycosylase (EC 2.4.2.29). Genes: tgt (C7Y72_18970, A0A2T4UDY9)
  7-aminomethyl-7-carbaguanine + guanosine(34) in tRNA = 7-aminomethyl-7-carbaguanosine(34) in tRNA + guanine [RHEA:24104]

Pathway: tRNA-queuosine biosynthesis (trna modification) in Paraconexibacter algicola.
